5 > 1 > 5 > 7
Solanum tuberosum, MapMan bin assignment (Mercator4 v7, UniTato)

Identifier: 5.1.5.7
Parent bin: Lipid metabolism > fatty acid metabolism > mitochondrial fatty acid synthase (mtFAS) system

Genes assigned to this bin (9):
- Soltu.DM.12G003620
- Soltu.DM.11G026000
- Soltu.DM.12G003590
- Soltu.DM.12G003550
- Soltu.DM.12G003580
- Soltu.DM.12G003560
- Soltu.DM.11G025990
- Soltu.DM.12G003640
- Soltu.DM.12G003600
